Glycolysis in Aliterella atlantica CENA595

Class: Carbohydrate degradation. Proteins placed by automatic annotation (unreviewed entries).

Sub-pathway: D-glyceraldehyde 3-phosphate and glycerone phosphate from D-glucose
Step 2 of 4: glucose-6-phosphate isomerase (EC 5.3.1.9). Genes: pgi (UH38_09420, A0A0D8ZTY7)
  alpha-D-glucose 6-phosphate = beta-D-fructose 6-phosphate [RHEA:11816]
Step 3 of 4: 6-phosphofructokinase (EC 2.7.1.11). Genes: pfkA (UH38_16965, A0A0D8ZPC9)
  beta-D-fructose 6-phosphate + ATP = beta-D-fructose 1,6-bisphosphate + ADP + H(+) [RHEA:16109]
Step 4 of 4: fructose-bisphosphate aldolase (EC 4.1.2.13). Genes: UH38_21615 (A0A0D8ZMZ8)
  beta-D-fructose 1,6-bisphosphate = D-glyceraldehyde 3-phosphate + dihydroxyacetone phosphate [RHEA:14729]

Sub-pathway: D-glyceraldehyde 3-phosphate from glycerone phosphate
Step 1 of 1: triose-phosphate isomerase (EC 5.3.1.1). Genes: tpiA (UH38_18745, A0A0D8ZPD1)
  D-glyceraldehyde 3-phosphate = dihydroxyacetone phosphate [RHEA:18585]

Sub-pathway: pyruvate from D-glyceraldehyde 3-phosphate
Step 2 of 5: phosphoglycerate kinase (EC 2.7.2.3). Genes: pgk (UH38_09250, A0A0D8ZT44)
  (2R)-3-phosphoglycerate + ATP = (2R)-3-phospho-glyceroyl phosphate + ADP [RHEA:14801]
Step 3 of 5: phosphoglycerate mutase (2,3-diphosphoglycerate-dependent) (EC 5.4.2.11); phosphoglycerate mutase (2,3-diphosphoglycerate-independent) (EC 5.4.2.12). Genes: gpmI (UH38_08610, A0A0D8ZTQ5)
  (2R)-2-phosphoglycerate = (2R)-3-phosphoglycerate [RHEA:15901]
Step 4 of 5: phosphopyruvate hydratase (EC 4.2.1.11). Genes: eno (UH38_14230, A0A0D8ZS39)
  (2R)-2-phosphoglycerate = phosphoenolpyruvate + H2O [RHEA:10164]
Step 5 of 5: pyruvate kinase (EC 2.7.1.40). Genes: UH38_06125 (A0A0D8ZVC7)
  pyruvate + ATP = phosphoenolpyruvate + ADP + H(+) [RHEA:18157]
